One subsystem of EMBL GEMs Simplicispira psychrophila DSM 11588, a genome-scale metabolic model of Simplicispira psychrophila DSM 11588: 152 reactions and 66 genes.
The model file names no subsystems; reactions are grouped by the subsystem or pathway that their identifiers have in BiGG, VMH, KEGG or MetaCyc, so a group may be only a fragment of its pathway.

1. 1,2 diacylglycerol transport via flipping (periplasm to cytoplasm, n-C16:1)
   1,2-Diacyl-sn-glycerol (dihexadec-9-enoyl, n-C16:1) [periplasm] -> 1,2-Diacyl-sn-glycerol (dihexadec-9-enoyl, n-C16:1) [cytosol]

2. 2-Acyl-sn-glycero-3-phosphatidate (n-C12:0) transporter via facilitated diffusion (periplasm)
   2-dodecanoyl-sn-glycerol 3-phosphate [periplasm] -> 2-dodecanoyl-sn-glycerol 3-phosphate [cytosol]
   Genes: WP_027994854.1

3. 2-Acyl-sn-glycero-3-phosphatidate (n-C14:0) transporter via facilitated diffusion (periplasm)
   2-tetradecanoyl-sn-glycerol 3-phosphate [periplasm] -> 2-tetradecanoyl-sn-glycerol 3-phosphate [cytosol]
   Genes: WP_027994854.1

4. 2-Acyl-sn-glycero-3-phosphatidate (n-C14:1) transporter via facilitated diffusion (periplasm)
   2-tetradec-7-enoyl-sn-glycerol 3-phosphate [periplasm] -> 2-tetradec-7-enoyl-sn-glycerol 3-phosphate [cytosol]
   Genes: WP_027994854.1

5. 2-Acyl-sn-glycero-3-phosphatidate (n-C16:0) transporter via facilitated diffusion (periplasm)
   2-hexadecanoyl-sn-glycerol 3-phosphate [periplasm] -> 2-hexadecanoyl-sn-glycerol 3-phosphate [cytosol]
   Genes: WP_027994854.1

6. 2-Acyl-sn-glycero-3-phosphatidate (n-C16:1) transporter via facilitated diffusion (periplasm)
   2-hexadec-9-enoyl-sn-glycerol 3-phosphate [periplasm] -> 2-hexadec-9-enoyl-sn-glycerol 3-phosphate [cytosol]
   Genes: WP_027994854.1

7. 2-Acyl-sn-glycero-3-phosphatidate (n-C18:0) transporter via facilitated diffusion (periplasm)
   2-octadecanoyl-sn-glycerol 3-phosphate [periplasm] -> 2-octadecanoyl-sn-glycerol 3-phosphate [cytosol]
   Genes: WP_027994854.1

8. 2-Acyl-sn-glycero-3-phosphatidate (n-C18:1) transporter via facilitated diffusion (periplasm)
   2-octadec-11-enoyl-sn-glycerol 3-phosphate [periplasm] -> 2-octadec-11-enoyl-sn-glycerol 3-phosphate [cytosol]
   Genes: WP_027994854.1

9. 2-Acyl-sn-glycero-3-phosphoethanolamine (n-C12:0) transporter via facilitated diffusion (periplasm)
   2-Acyl-sn-glycero-3-phosphoethanolamine (n-C12:0) [periplasm] -> 2-Acyl-sn-glycero-3-phosphoethanolamine (n-C12:0) [cytosol]
   Genes: WP_027994854.1

10. 2-Acyl-sn-glycero-3-phosphoethanolamine (n-C14:0) transporter via facilitated diffusion (periplasm)
   2-Acyl-sn-glycero-3-phosphoethanolamine (n-C14:0) [periplasm] -> 2-Acyl-sn-glycero-3-phosphoethanolamine (n-C14:0) [cytosol]
   Genes: WP_027994854.1

11. 2-Acyl-sn-glycero-3-phosphoethanolamine (n-C14:1) transporter via facilitated diffusion (periplasm)
   2-Acyl-sn-glycero-3-phosphoethanolamine (n-C14:1) [periplasm] -> 2-Acyl-sn-glycero-3-phosphoethanolamine (n-C14:1) [cytosol]
   Genes: WP_027994854.1

12. 2-Acyl-sn-glycero-3-phosphoethanolamine (n-C16:0) transporter via facilitated diffusion (periplasm)
   2-Acyl-sn-glycero-3-phosphoethanolamine (n-C16:0) [periplasm] -> 2-Acyl-sn-glycero-3-phosphoethanolamine (n-C16:0) [cytosol]
   Genes: WP_027994854.1

13. 2-Acyl-sn-glycero-3-phosphoethanolamine (n-C16:1) transporter via facilitated diffusion (periplasm)
   2-Acyl-sn-glycero-3-phosphoethanolamine (n-C16:1) [periplasm] -> 2-Acyl-sn-glycero-3-phosphoethanolamine (n-C16:1) [cytosol]
   Genes: WP_027994854.1

14. 2-Acyl-sn-glycero-3-phosphoethanolamine (n-C18:0) transporter via facilitated diffusion (periplasm)
   2-Acyl-sn-glycero-3-phosphoethanolamine (n-C18:0) [periplasm] -> 2-Acyl-sn-glycero-3-phosphoethanolamine (n-C18:0) [cytosol]
   Genes: WP_027994854.1

15. 2-Acyl-sn-glycero-3-phosphoethanolamine (n-C18:1) transporter via facilitated diffusion (periplasm)
   2-Acyl-sn-glycero-3-phosphoethanolamine (n-C18:1) [periplasm] -> 2-Acyl-sn-glycero-3-phosphoethanolamine (n-C18:1) [cytosol]
   Genes: WP_027994854.1

16. 2-Acyl-sn-glycero-3-phosphoglycerol (n-C12:0) transporter via facilitated diffusion (periplasm)
   2-Acyl-sn-glycero-3-phosphoglycerol (n-C12:0) [periplasm] -> 2-Acyl-sn-glycero-3-phosphoglycerol (n-C12:0) [cytosol]
   Genes: WP_027994854.1

17. 2-Acyl-sn-glycero-3-phosphoglycerol (n-C14:0) transporter via facilitated diffusion (periplasm)
   2-Acyl-sn-glycero-3-phosphoglycerol (n-C14:0) [periplasm] -> 2-Acyl-sn-glycero-3-phosphoglycerol (n-C14:0) [cytosol]
   Genes: WP_027994854.1

18. 2-Acyl-sn-glycero-3-phosphoglycerol (n-C14:1) transporter via facilitated diffusion (periplasm)
   2-Acyl-sn-glycero-3-phosphoglycerol (n-C14:1) [periplasm] -> 2-Acyl-sn-glycero-3-phosphoglycerol (n-C14:1) [cytosol]
   Genes: WP_027994854.1

19. 2-Acyl-sn-glycero-3-phosphoglycerol (n-C16:0) transporter via facilitated diffusion (periplasm)
   2-Acyl-sn-glycero-3-phosphoglycerol (n-C16:0) [periplasm] -> 2-Acyl-sn-glycero-3-phosphoglycerol (n-C16:0) [cytosol]
   Genes: WP_027994854.1

20. 2-Acyl-sn-glycero-3-phosphoglycerol (n-C16:1) transporter via facilitated diffusion (periplasm)
   2-Acyl-sn-glycero-3-phosphoglycerol (n-C16:1) [periplasm] -> 2-Acyl-sn-glycero-3-phosphoglycerol (n-C16:1) [cytosol]
   Genes: WP_027994854.1

21. 2-Acyl-sn-glycero-3-phosphoglycerol (n-C18:0) transporter via facilitated diffusion (periplasm)
   2-Acyl-sn-glycero-3-phosphoglycerol (n-C18:0) [periplasm] -> 2-Acyl-sn-glycero-3-phosphoglycerol (n-C18:0) [cytosol]
   Genes: WP_027994854.1

22. 2-Acyl-sn-glycero-3-phosphoglycerol (n-C18:1) transporter via facilitated diffusion (periplasm)
   2-Acyl-sn-glycero-3-phosphoglycerol (n-C18:1) [periplasm] -> 2-Acyl-sn-glycero-3-phosphoglycerol (n-C18:1) [cytosol]
   Genes: WP_027994854.1

23. 2DHGLCNkt tpp
   H+ [periplasm] + 2-Dehydro-D-gluconate [periplasm] -> H+ [cytosol] + 2-Dehydro-D-gluconate [cytosol]

24. H+/Isovalerate symport (periplasm)
   H+ [periplasm] + 3-Methylbutanoic acid [periplasm] -> H+ [cytosol] + 3-Methylbutanoic acid [cytosol]
   Genes: WP_027996595.1

25. Na+/Isovalerate symport (periplasm)
   Sodium [periplasm] + 3-Methylbutanoic acid [periplasm] -> Sodium [cytosol] + 3-Methylbutanoic acid [cytosol]
   Genes: WP_027996595.1

26. 3OXOADPt LPAREN pp RPAREN
   H+ [periplasm] + 3-Oxoadipate [periplasm] <-> H+ [cytosol] + 3-Oxoadipate [cytosol]
   Genes: WP_027996961.1

27. Acetate reversible transport via proton symport (periplasm)
   Acetate [periplasm] + H+ [periplasm] <-> Acetate [cytosol] + H+ [cytosol]
   Genes: WP_027996354.1 or WP_027996595.1

28. Na+/Acetate symport (periplasm)
   Acetate [periplasm] + Sodium [periplasm] <-> Acetate [cytosol] + Sodium [cytosol]
   Genes: WP_027996595.1 or WP_051603271.1

29. Adenosine transport in via proton symport (periplasm)
   Adenosine [periplasm] + H+ [periplasm] <-> Adenosine [cytosol] + H+ [cytosol]

30. D-alanyl-D-alanine (DalaDala) transport via ABC system (periplasm)
   ATP [cytosol] + H2O [cytosol] + D-Alanyl-D-alanine [periplasm] -> ADP [cytosol] + D-Alanyl-D-alanine [cytosol] + H+ [cytosol] + Phosphate [cytosol]
   Genes: WP_027996841.1 and WP_027996843.1 and WP_027996844.1 and WP_027996845.1 and WP_027996957.1

31. Arsenite transporter via sodium antiport (periplasm)
   Arsenite [cytosol] + Sodium [periplasm] -> Sodium [cytosol] + Arsenite [periplasm]
   Genes: WP_027996623.1

32. L-aspartate transport via ABC system (periplasm), EC 3.6.3.21
   ATP [cytosol] + H2O [cytosol] + L-Aspartate [periplasm] -> ADP [cytosol] + L-Aspartate [cytosol] + H+ [cytosol] + Phosphate [cytosol]
   Genes: WP_027995421.1 and WP_027995422.1 and WP_027995423.1 and WP_027995424.1

33. Aspartate transport via proton symport (2 H) (periplasm)
   L-Aspartate [periplasm] + 2 H+ [periplasm] -> L-Aspartate [cytosol] + 2 H+ [cytosol]
   Genes: WP_027996354.1

34. Butyrate transport via proton symport, reversible (periplasm)
   Butyrate (n-C4:0) [periplasm] + H+ [periplasm] <-> Butyrate (n-C4:0) [cytosol] + H+ [cytosol]
   Genes: WP_027996595.1

35. Butyrate transport via sodium symport (periplasm)
   Butyrate (n-C4:0) [periplasm] + Sodium [periplasm] -> Butyrate (n-C4:0) [cytosol] + Sodium [cytosol]
   Genes: WP_027996595.1

36. Benzaldehyde transport in via proton symport (periplasm)
   H+ [periplasm] + Benzaldehyde [periplasm] -> H+ [cytosol] + Benzaldehyde [cytosol]

37. Benzoate transport in via proton symport (periplasm)
   H+ [periplasm] + Benzoate [periplasm] -> H+ [cytosol] + Benzoate [cytosol]
   Genes: WP_027996354.1

38. Catechol transport via diffusion   periplasm
   Catechol [periplasm] <-> Catechol [cytosol]

39. L-Cysteinylglycine (Cys-Gly) transport via ABC system (periplasm)
   ATP [cytosol] + H2O [cytosol] + Cys-Gly [periplasm] -> ADP [cytosol] + Cys-Gly [cytosol] + H+ [cytosol] + Phosphate [cytosol]
   Genes: WP_027996841.1 and WP_027996843.1 and WP_027996844.1 and WP_027996845.1 and WP_027996957.1

40. Choline transport via proton symport (periplasm)
   Choline [periplasm] + H+ [periplasm] -> Choline [cytosol] + H+ [cytosol]
   Genes: WP_084153694.1

41. CO2 transporter via diffusion (periplasm)
   CO2 [periplasm] <-> CO2 [cytosol]
   Genes: none (spontaneous)

42. L-carnitine transport via ABC system (periplasm)
   ATP [cytosol] + H2O [cytosol] + L-Carnitine [periplasm] -> ADP [cytosol] + L-Carnitine [cytosol] + H+ [cytosol] + Phosphate [cytosol]
   Genes: WP_051603128.1 and WP_084153826.1 and WP_084153827.1

43. L-carnitine outward transport (H+ antiport)
   L-Carnitine [periplasm] + H+ [periplasm] <-> L-Carnitine [cytosol] + H+ [cytosol]

44. D-carnitine transport via ABC system (periplasm)
   ATP [cytosol] + H2O [cytosol] + D-Carnitine [periplasm] -> ADP [cytosol] + D-Carnitine [cytosol] + H+ [cytosol] + Phosphate [cytosol]
   Genes: WP_051603128.1 and WP_084153826.1 and WP_084153827.1

45. D-carnitine outward transport (H+ antiport)
   D-Carnitine [periplasm] + H+ [periplasm] <-> D-Carnitine [cytosol] + H+ [cytosol]

46. Crotonobetaine transport via ABC system (periplasm)
   ATP [cytosol] + H2O [cytosol] + Crotonobetaine [periplasm] -> ADP [cytosol] + Crotonobetaine [cytosol] + H+ [cytosol] + Phosphate [cytosol]
   Genes: WP_051603128.1 and WP_084153826.1 and WP_084153827.1

47. Cronobetaine outward transport (H+ antiport)
   Crotonobetaine [periplasm] + H+ [periplasm] <-> Crotonobetaine [cytosol] + H+ [cytosol]

48. Ethanol reversible transport via diffusion (periplasm)
   Ethanol [periplasm] <-> Ethanol [cytosol]
   Genes: none (spontaneous)

49. Fatty-acid--CoA ligase (isobutanoate transport via vectoral Co-A coupling)
   ATP [cytosol] + CoA [cytosol] + H+ [periplasm] + Isobutyrate [periplasm] -> AMP [cytosol] + H+ [cytosol] + Diphosphate [cytosol] + Isobutyryl-CoA [cytosol]
   Genes: WP_051602971.1

50. Fatty-acid--CoA ligase (butanoate transport via vectoral Co-A coupling)
   ATP [cytosol] + CoA [cytosol] + Butyrate (n-C4:0) [periplasm] + H+ [periplasm] -> AMP [cytosol] + Butanoyl-CoA [cytosol] + H+ [cytosol] + Diphosphate [cytosol]
   Genes: WP_051602971.1

51. Fatty-acid--CoA ligase (isovalerate transport via vectoral Co-A coupling)
   ATP [cytosol] + CoA [cytosol] + H+ [periplasm] + 3-Methylbutanoic acid [periplasm] -> AMP [cytosol] + H+ [cytosol] + Diphosphate [cytosol] + Isovaleryl-CoA [cytosol]
   Genes: WP_051602971.1

52. Iron (II) transport via ABC system (GTP) (periplasm)
   GTP [cytosol] + H2O [cytosol] + Fe2+ [periplasm] -> Fe2+ [cytosol] + GDP [cytosol] + H+ [cytosol] + Phosphate [cytosol]
   Genes: WP_084153803.1

53. Iron (III) transport via ABC system (GTP) (periplasm)
   GTP [cytosol] + H2O [cytosol] + Fe3+ [periplasm] -> Fe3+ [cytosol] + GDP [cytosol] + H+ [cytosol] + Phosphate [cytosol]
   Genes: WP_084153803.1

54. Enterochelin transport2 via ABC system periplasm
   ATP [cytosol] + Enterochelin [cytosol] + H2O [cytosol] -> ADP [cytosol] + H+ [cytosol] + Phosphate [cytosol] + Enterochelin [periplasm]
   Genes: WP_037473125.1

55. Fumarate transport via proton symport (2 H) (periplasm)
   Fumarate [periplasm] + 2 H+ [periplasm] -> Fumarate [cytosol] + 2 H+ [cytosol]
   Genes: WP_027996354.1

56. Sn-glycerol-3-phosphoethanolamine transport via ABC system (periplasm)
   ATP [cytosol] + H2O [cytosol] + Sn-Glycero-3-phosphoethanolamine [periplasm] -> ADP [cytosol] + Sn-Glycero-3-phosphoethanolamine [cytosol] + H+ [cytosol] + Phosphate [cytosol]

57. Sn-glycerol-3-phosphoglycerol transport via ABC system (periplasm)
   ATP [cytosol] + H2O [cytosol] + Glycerophosphoglycerol [periplasm] -> ADP [cytosol] + Glycerophosphoglycerol [cytosol] + H+ [cytosol] + Phosphate [cytosol]

58. D-galacturonate transport via proton symport, reversible (periplasm)
   D-Galacturonate [periplasm] + H+ [periplasm] <-> D-Galacturonate [cytosol] + H+ [cytosol]
   Genes: WP_027996412.1

59. D-glucuronate transport via proton symport, reversible (periplasm)
   D-Glucuronate [periplasm] + H+ [periplasm] <-> D-Glucuronate [cytosol] + H+ [cytosol]
   Genes: WP_027996412.1

60. L-glutamine transport via ABC system (periplasm), EC 3.6.3.21
   ATP [cytosol] + H2O [cytosol] + L-Glutamine [periplasm] -> ADP [cytosol] + L-Glutamine [cytosol] + H+ [cytosol] + Phosphate [cytosol]
   Genes: WP_027994343.1 and WP_027994344.1

61. L-glutamate transport via ABC system (periplasm), EC 3.6.3.21
   ATP [cytosol] + H2O [cytosol] + L-Glutamate [periplasm] -> ADP [cytosol] + L-Glutamate [cytosol] + H+ [cytosol] + Phosphate [cytosol]
   Genes: WP_027995421.1 and WP_027995422.1 and WP_027995423.1 and WP_027995424.1

62. Na+/glutamate symport (periplasm)
   L-Glutamate [periplasm] + Sodium [periplasm] -> L-Glutamate [cytosol] + Sodium [cytosol]
   Genes: WP_037472650.1

63. Sn-Glycerol 3-phosphate transport via ABC system (periplasm), EC 3.6.3.20
   ATP [cytosol] + H2O [cytosol] + Glycerol 3-phosphate [periplasm] -> ADP [cytosol] + Glycerol 3-phosphate [cytosol] + H+ [cytosol] + Phosphate [cytosol]

64. Glycerol-3-phosphate : phosphate antiporter (periplasm)
   Phosphate [cytosol] + Glycerol 3-phosphate [periplasm] -> Glycerol 3-phosphate [cytosol] + Phosphate [periplasm]

65. Glycolate transport via proton symport, reversible (periplasm)
   Glycolate [periplasm] + H+ [periplasm] <-> Glycolate [cytosol] + H+ [cytosol]

66. Glycolate transport via sodium symport (periplasm)
   Glycolate [periplasm] + Sodium [periplasm] -> Glycolate [cytosol] + Sodium [cytosol]
   Genes: WP_051603271.1

67. Glycerol transport via channel (periplasm)
   Glycerol [cytosol] <-> Glycerol [periplasm]
   Genes: none (spontaneous)

68. Reduced glutathione via ABC system (periplasm)
   ATP [cytosol] + H2O [cytosol] + Reduced glutathione [periplasm] -> ADP [cytosol] + Reduced glutathione [cytosol] + H+ [cytosol] + Phosphate [cytosol]
   Genes: WP_027996841.1 and WP_027996842.1 and WP_027996845.1 and WP_027996958.1

69. H2O transport via diffusion (periplasm)
   H2O [periplasm] <-> H2O [cytosol]
   Genes: none (spontaneous)

70. L-histidine transport via ABC system (periplasm), EC 3.6.3.21
   ATP [cytosol] + H2O [cytosol] + L-Histidine [periplasm] -> ADP [cytosol] + H+ [cytosol] + L-Histidine [cytosol] + Phosphate [cytosol]
   Genes: WP_027994343.1 and WP_027994344.1

71. L-isoleucine transport via ABC system (periplasm)
   ATP [cytosol] + H2O [cytosol] + L-Isoleucine [periplasm] -> ADP [cytosol] + H+ [cytosol] + L-Isoleucine [cytosol] + Phosphate [cytosol]
   Genes: (WP_027995824.1 and WP_027995825.1 and WP_027995832.1 and WP_037472612.1 and WP_084153849.1) or (WP_027996270.1 and WP_027996271.1 and WP_027996272.1 and WP_027996273.1 and WP_084153895.1) or (WP_027996270.1 and WP_027996272.1 and WP_027996273.1 and WP_084153766.1 and WP_084153895.1)

72. KDO(2)-lipid IV A transport via ABC system (periplasm)
   ATP [cytosol] + H2O [cytosol] + KDO(2)-lipid IV(A) [cytosol] -> ADP [cytosol] + H+ [cytosol] + Phosphate [cytosol] + KDO(2)-lipid IV(A) [periplasm]
   Genes: WP_027994435.1 or WP_027995020.1

73. L-leucine transport via ABC system (periplasm)
   ATP [cytosol] + H2O [cytosol] + L-Leucine [periplasm] -> ADP [cytosol] + H+ [cytosol] + L-Leucine [cytosol] + Phosphate [cytosol]
   Genes: (WP_027996270.1 and WP_027996271.1 and WP_027996272.1 and WP_084153895.1) or (WP_027995824.1 and WP_027995825.1 and WP_027995832.1 and WP_037472612.1 and WP_084153849.1) or (WP_027996270.1 and WP_027996271.1 and WP_027996272.1 and WP_027996273.1 and WP_084153895.1) or (WP_027996270.1 and WP_027996272.1 and WP_027996273.1 and WP_084153766.1 and WP_084153895.1)

74. D-Malate transport via proton symport (2 H) (periplasm)
   2 H+ [periplasm] + D-Malate [periplasm] -> 2 H+ [cytosol] + D-Malate [cytosol]
   Genes: WP_027996354.1

75. Methanol reversible transport via diffusion (periplasm)
   Methanol [periplasm] <-> Methanol [cytosol]
   Genes: none (spontaneous)

76. Ammonium transport out via K+ antiport (periplasm)
   Potassium [cytosol] + Ammonium [periplasm] -> Ammonium [cytosol] + Potassium [periplasm]
   Genes: WP_027996703.1

77. Nitrate transport in via proton symport (periplasm)
   H+ [periplasm] + Nitrate [periplasm] -> H+ [cytosol] + Nitrate [cytosol]
   Genes: WP_027994394.1

78. Oxaloacetate transport via proton symport 2 H  periplasm
   2 H+ [periplasm] + Oxaloacetate [periplasm] -> 2 H+ [cytosol] + Oxaloacetate [cytosol]
   Genes: WP_027996354.1

79. Orotate transport via proton symport (2 H) (periplasm)
   2 H+ [periplasm] + Orotate [periplasm] -> 2 H+ [cytosol] + Orotate [cytosol]
   Genes: WP_027996354.1

80. Oxalate:Formate antiporter (periplasm)
   Formate [cytosol] + Oxalate [periplasm] <-> Oxalate [cytosol] + Formate [periplasm]

81. Phosphatidate transport via ABC system (n-C12:0, periplasm)
   ATP [cytosol] + H2O [cytosol] + 1,2-didodecanoyl-sn-glycerol 3-phosphate [cytosol] -> ADP [cytosol] + H+ [cytosol] + Phosphate [cytosol] + 1,2-didodecanoyl-sn-glycerol 3-phosphate [periplasm]
   Genes: WP_027994435.1 or WP_027995020.1

82. Phosphatidate transport via ABC system (n-C14:0, periplasm)
   ATP [cytosol] + H2O [cytosol] + 1,2-ditetradecanoyl-sn-glycerol 3-phosphate [cytosol] -> ADP [cytosol] + H+ [cytosol] + Phosphate [cytosol] + 1,2-ditetradecanoyl-sn-glycerol 3-phosphate [periplasm]
   Genes: WP_027994435.1 or WP_027995020.1

83. Phosphatidate transport via ABC system (n-C14:1, periplasm)
   ATP [cytosol] + H2O [cytosol] + 1,2-ditetradec-7-enoyl-sn-glycerol 3-phosphate [cytosol] -> ADP [cytosol] + H+ [cytosol] + Phosphate [cytosol] + 1,2-ditetradec-7-enoyl-sn-glycerol 3-phosphate [periplasm]
   Genes: WP_027994435.1 or WP_027995020.1

84. Phosphatidate transport via ABC system (n-C16:0, periplasm)
   ATP [cytosol] + H2O [cytosol] + 1,2-dihexadecanoyl-sn-glycerol 3-phosphate [cytosol] -> ADP [cytosol] + H+ [cytosol] + Phosphate [cytosol] + 1,2-dihexadecanoyl-sn-glycerol 3-phosphate [periplasm]
   Genes: WP_027994435.1 or WP_027995020.1

85. Phosphatidate transport via ABC system (n-C16:1, periplasm)
   ATP [cytosol] + H2O [cytosol] + 1,2-dihexadec-9-enoyl-sn-glycerol 3-phosphate [cytosol] -> ADP [cytosol] + H+ [cytosol] + Phosphate [cytosol] + 1,2-dihexadec-9-enoyl-sn-glycerol 3-phosphate [periplasm]
   Genes: WP_027994435.1 or WP_027995020.1

86. Phosphatidate transport via ABC system (n-C18:0, periplasm)
   ATP [cytosol] + H2O [cytosol] + 1,2-dioctadecanoyl-sn-glycerol 3-phosphate [cytosol] -> ADP [cytosol] + H+ [cytosol] + Phosphate [cytosol] + 1,2-dioctadecanoyl-sn-glycerol 3-phosphate [periplasm]
   Genes: WP_027994435.1 or WP_027995020.1

87. Phosphatidate transport via ABC system (n-C18:1, periplasm)
   ATP [cytosol] + H2O [cytosol] + 1,2-dioctadec-11-enoyl-sn-glycerol 3-phosphate [cytosol] -> ADP [cytosol] + H+ [cytosol] + Phosphate [cytosol] + 1,2-dioctadec-11-enoyl-sn-glycerol 3-phosphate [periplasm]
   Genes: WP_027994435.1 or WP_027995020.1

88. Phenylacetic acid transport via sodium symport MSF
   Sodium [periplasm] + Phenylacetic acid [periplasm] <-> Sodium [cytosol] + Phenylacetic acid [cytosol]
   Genes: WP_051603271.1

89. Phosphatidylethanolamine transport via ABC system (n-C12:0, periplasm)
   ATP [cytosol] + H2O [cytosol] + Phosphatidylethanolamine (didodecanoyl, n-C12:0) [cytosol] -> ADP [cytosol] + H+ [cytosol] + Phosphate [cytosol] + Phosphatidylethanolamine (didodecanoyl, n-C12:0) [periplasm]
   Genes: WP_027994435.1 or WP_027995020.1

90. Phosphatidylethanolamine transport via ABC system (n-C14:0, periplasm)
   ATP [cytosol] + H2O [cytosol] + Phosphatidylethanolamine (ditetradecanoyl, n-C14:0) [cytosol] -> ADP [cytosol] + H+ [cytosol] + Phosphate [cytosol] + Phosphatidylethanolamine (ditetradecanoyl, n-C14:0) [periplasm]
   Genes: WP_027994435.1 or WP_027995020.1

91. Phosphatidylethanolamine transport via ABC system (n-C14:1, periplasm)
   ATP [cytosol] + H2O [cytosol] + Phosphatidylethanolamine (ditetradec-7-enoyl, n-C14:1) [cytosol] -> ADP [cytosol] + H+ [cytosol] + Phosphate [cytosol] + Phosphatidylethanolamine (ditetradec-7-enoyl, n-C14:1) [periplasm]
   Genes: WP_027994435.1 or WP_027995020.1

92. Phosphatidylethanolamine transport via ABC system (n-C16:0, periplasm)
   ATP [cytosol] + H2O [cytosol] + Phosphatidylethanolamine (dihexadecanoyl, n-C16:0) [cytosol] -> ADP [cytosol] + H+ [cytosol] + Phosphate [cytosol] + Phosphatidylethanolamine (dihexadecanoyl, n-C16:0) [periplasm]
   Genes: WP_027994435.1 or WP_027995020.1

93. Phosphatidylethanolamine transport via ABC system (n-C16:1, periplasm)
   ATP [cytosol] + H2O [cytosol] + Phosphatidylethanolamine (dihexadec-9enoyl, n-C16:1) [cytosol] -> ADP [cytosol] + H+ [cytosol] + Phosphate [cytosol] + Phosphatidylethanolamine (dihexadec-9enoyl, n-C16:1) [periplasm]
   Genes: WP_027994435.1 or WP_027995020.1

94. Phosphatidylethanolamine transport via ABC system (n-C18:0, periplasm)
   ATP [cytosol] + H2O [cytosol] + Phosphatidylethanolamine (dioctadecanoyl, n-C18:0) [cytosol] -> ADP [cytosol] + H+ [cytosol] + Phosphate [cytosol] + Phosphatidylethanolamine (dioctadecanoyl, n-C18:0) [periplasm]
   Genes: WP_027994435.1 or WP_027995020.1

95. Phosphatidylethanolamine transport via ABC system (n-C18:1, periplasm)
   ATP [cytosol] + H2O [cytosol] + Phosphatidylethanolamine (dioctadec-11-enoyl, n-C18:1) [cytosol] -> ADP [cytosol] + H+ [cytosol] + Phosphate [cytosol] + Phosphatidylethanolamine (dioctadec-11-enoyl, n-C18:1) [periplasm]
   Genes: WP_027994435.1 or WP_027995020.1

96. Phosphatidylglycerol transport via ABC system (n-C12:0, periplasm)
   ATP [cytosol] + H2O [cytosol] + Phosphatidylglycerol (didodecanoyl, n-C12:0) [cytosol] -> ADP [cytosol] + H+ [cytosol] + Phosphate [cytosol] + Phosphatidylglycerol (didodecanoyl, n-C12:0) [periplasm]
   Genes: WP_027994435.1 or WP_027995020.1

97. Phosphatidylglycerol transport via ABC system (n-C14:0, periplasm)
   ATP [cytosol] + H2O [cytosol] + Phosphatidylglycerol (ditetradecanoyl, n-C14:0) [cytosol] -> ADP [cytosol] + H+ [cytosol] + Phosphate [cytosol] + Phosphatidylglycerol (ditetradecanoyl, n-C14:0) [periplasm]
   Genes: WP_027994435.1 or WP_027995020.1

98. Phosphatidylglycerol transport via ABC system (n-C14:1, periplasm)
   ATP [cytosol] + H2O [cytosol] + Phosphatidylglycerol (ditetradec-7-enoyl, n-C14:1) [cytosol] -> ADP [cytosol] + H+ [cytosol] + Phosphate [cytosol] + Phosphatidylglycerol (ditetradec-7-enoyl, n-C14:1) [periplasm]
   Genes: WP_027994435.1 or WP_027995020.1

99. Phosphatidylglycerol transport via ABC system (n-C16:0, periplasm)
   ATP [cytosol] + H2O [cytosol] + Phosphatidylglycerol (dihexadecanoyl, n-C16:0) [cytosol] -> ADP [cytosol] + H+ [cytosol] + Phosphate [cytosol] + Phosphatidylglycerol (dihexadecanoyl, n-C16:0) [periplasm]
   Genes: WP_027994435.1 or WP_027995020.1

100. Phosphatidylglycerol transport via ABC system (n-C16:1, periplasm)
   ATP [cytosol] + H2O [cytosol] + Phosphatidylglycerol (dihexadec-9-enoyl, n-C16:1) [cytosol] -> ADP [cytosol] + H+ [cytosol] + Phosphate [cytosol] + Phosphatidylglycerol (dihexadec-9-enoyl, n-C16:1) [periplasm]
   Genes: WP_027994435.1 or WP_027995020.1

101. Phosphatidylglycerol transport via ABC system (n-C18:0, periplasm)
   ATP [cytosol] + H2O [cytosol] + Phosphatidylglycerol (dioctadecanoyl, n-C18:0) [cytosol] -> ADP [cytosol] + H+ [cytosol] + Phosphate [cytosol] + Phosphatidylglycerol (dioctadecanoyl, n-C18:0) [periplasm]
   Genes: WP_027994435.1 or WP_027995020.1

102. Phosphatidylglycerol transport via ABC system (n-C18:1, periplasm)
   ATP [cytosol] + H2O [cytosol] + Phosphatidylglycerol (dioctadec-11-enoyl, n-C18:1) [cytosol] -> ADP [cytosol] + H+ [cytosol] + Phosphate [cytosol] + Phosphatidylglycerol (dioctadec-11-enoyl, n-C18:1) [periplasm]
   Genes: WP_027994435.1 or WP_027995020.1

103. Phosphatidylglycerophosphate transport via ABC system (n-C12:0, periplasm)
   ATP [cytosol] + H2O [cytosol] + Phosphatidylglycerophosphate (didodecanoyl, n-C12:0) [cytosol] -> ADP [cytosol] + H+ [cytosol] + Phosphate [cytosol] + Phosphatidylglycerophosphate (didodecanoyl, n-C12:0) [periplasm]
   Genes: WP_027994435.1 or WP_027995020.1

104. Phosphatidylglycerophosphate transport via ABC system (n-C14:0, periplasm)
   ATP [cytosol] + H2O [cytosol] + Phosphatidylglycerophosphate (ditetradecanoyl, n-C14:0) [cytosol] -> ADP [cytosol] + H+ [cytosol] + Phosphate [cytosol] + Phosphatidylglycerophosphate (ditetradecanoyl, n-C14:0) [periplasm]
   Genes: WP_027994435.1 or WP_027995020.1

105. Phosphatidylglycerophosphate transport via ABC system (n-C14:1, periplasm)
   ATP [cytosol] + H2O [cytosol] + Phosphatidylglycerophosphate (ditetradec-7-enoyl, n-C14:1) [cytosol] -> ADP [cytosol] + H+ [cytosol] + Phosphate [cytosol] + Phosphatidylglycerophosphate (ditetradec-7-enoyl, n-C14:1) [periplasm]
   Genes: WP_027994435.1 or WP_027995020.1

106. Phosphatidylglycerophosphate transport via ABC system (n-C16:0, periplasm)
   ATP [cytosol] + H2O [cytosol] + Phosphatidylglycerophosphate (dihexadecanoyl, n-C16:0) [cytosol] -> ADP [cytosol] + H+ [cytosol] + Phosphate [cytosol] + Phosphatidylglycerophosphate (dihexadecanoyl, n-C16:0) [periplasm]
   Genes: WP_027994435.1 or WP_027995020.1

107. Phosphatidylglycerophosphate transport via ABC system (n-C16:1, periplasm)
   ATP [cytosol] + H2O [cytosol] + Phosphatidylglycerophosphate (dihexadec-9-enoyl, n-C16:1) [cytosol] -> ADP [cytosol] + H+ [cytosol] + Phosphate [cytosol] + Phosphatidylglycerophosphate (dihexadec-9-enoyl, n-C16:1) [periplasm]
   Genes: WP_027994435.1 or WP_027995020.1

108. Phosphatidylglycerophosphate transport via ABC system (n-C18:0, periplasm)
   ATP [cytosol] + H2O [cytosol] + Phosphatidylglycerophosphate (dioctadecanoyl, n-C18:0) [cytosol] -> ADP [cytosol] + H+ [cytosol] + Phosphate [cytosol] + Phosphatidylglycerophosphate (dioctadecanoyl, n-C18:0) [periplasm]
   Genes: WP_027994435.1 or WP_027995020.1

109. Phosphatidylglycerophosphate transport via ABC system (n-C18:1, periplasm)
   ATP [cytosol] + H2O [cytosol] + Phosphatidylglycerophosphate (dioctadec-11-enoyl, n-C18:1) [cytosol] -> ADP [cytosol] + H+ [cytosol] + Phosphate [cytosol] + Phosphatidylglycerophosphate (dioctadec-11-enoyl, n-C18:1) [periplasm]
   Genes: WP_027994435.1 or WP_027995020.1

110. Phosphate transport in via three Na+ symporter (periplasm)
   3 Sodium [periplasm] + Phosphate [periplasm] -> 3 Sodium [cytosol] + Phosphate [cytosol]
   Genes: WP_027995650.1

111. Inorganic diphosphatase (one proton translocation) (periplasm), EC 3.6.1.1
   H2O [cytosol] + Diphosphate [cytosol] -> 2 Phosphate [cytosol] + H+ [periplasm]
   Genes: WP_027995863.1

112. H+/Propionate symporter (periplasm)
   H+ [periplasm] + Propionate (n-C3:0) [periplasm] -> H+ [cytosol] + Propionate (n-C3:0) [cytosol]
   Genes: WP_027996595.1

113. Na+/Propionate symporter (periplasm)
   Sodium [periplasm] + Propionate (n-C3:0) [periplasm] -> Sodium [cytosol] + Propionate (n-C3:0) [cytosol]
   Genes: WP_027996595.1 or WP_027996847.1

114. L-proline transport via ABC system (periplasm)
   ATP [cytosol] + H2O [cytosol] + L-Proline [periplasm] -> ADP [cytosol] + H+ [cytosol] + Phosphate [cytosol] + L-Proline [cytosol]
   Genes: WP_051603128.1 and WP_084153826.1 and WP_084153827.1

115. L-Prolinylglycine (Pro-Gly) transport via ABC system (periplasm)
   ATP [cytosol] + H2O [cytosol] + L-Prolinylglycine [periplasm] -> ADP [cytosol] + H+ [cytosol] + Phosphate [cytosol] + L-Prolinylglycine [cytosol]
   Genes: WP_027996841.1 and WP_027996843.1 and WP_027996844.1 and WP_027996845.1 and WP_027996957.1

116. Na+/Proline-L symporter (periplasm)
   Sodium [periplasm] + L-Proline [periplasm] -> Sodium [cytosol] + L-Proline [cytosol]
   Genes: WP_027996847.1

117. P XYLtpp
   P-methyltoluene [periplasm] <-> P-methyltoluene [cytosol]

118. Pyruvate reversible transport via proton symport (periplasm)
   H+ [periplasm] + Pyruvate [periplasm] <-> H+ [cytosol] + Pyruvate [cytosol]
   Genes: WP_027996595.1

119. Pyruvate transport via sodium symport
   Sodium [periplasm] + Pyruvate [periplasm] -> Sodium [cytosol] + Pyruvate [cytosol]
   Genes: WP_027996595.1

120. Salmochelin S4 transport via ABC system periplasm
   ATP [cytosol] + H2O [cytosol] + Salmochelin-S4 [cytosol] -> ADP [cytosol] + H+ [cytosol] + Phosphate [cytosol] + Salmochelin-S4 [periplasm]
   Genes: WP_037473125.1

121. L-serine via sodium symport (periplasm)
   Sodium [periplasm] + L-Serine [periplasm] -> Sodium [cytosol] + L-Serine [cytosol]
   Genes: WP_027996257.1

122. Sulfite transport via ABC system (periplasm)
   ATP [cytosol] + H2O [cytosol] + Sulfite [periplasm] -> ADP [cytosol] + H+ [cytosol] + Phosphate [cytosol] + Sulfite [cytosol]
   Genes: WP_027994908.1 and WP_027995869.1 and WP_027995870.1 and WP_027995871.1

123. Succinate transport via proton symport (2 H) (periplasm)
   2 H+ [periplasm] + Succinate [periplasm] -> 2 H+ [cytosol] + Succinate [cytosol]
   Genes: WP_027996354.1

124. Taurine transport via ABC system (periplasm), EC 3.6.3.36
   ATP [cytosol] + H2O [cytosol] + Taurine [periplasm] -> ADP [cytosol] + H+ [cytosol] + Phosphate [cytosol] + Taurine [cytosol]

125. UHBZ1t LPAREN pp RPAREN
   H+ [periplasm] + 4-Hydroxybenzoate [periplasm] <-> 4-Hydroxybenzoate [cytosol] + H+ [cytosol]

126. Uracil transport in via proton symport (periplasm)
   H+ [periplasm] + Uracil [periplasm] -> H+ [cytosol] + Uracil [cytosol]
   Genes: WP_027994828.1

127. L-valine transport via ABC system (periplasm)
   ATP [cytosol] + H2O [cytosol] + L-Valine [periplasm] -> ADP [cytosol] + H+ [cytosol] + Phosphate [cytosol] + L-Valine [cytosol]
   Genes: (WP_027995824.1 and WP_027995825.1 and WP_027995832.1 and WP_037472612.1 and WP_084153849.1) or (WP_027996270.1 and WP_027996271.1 and WP_027996272.1 and WP_027996273.1 and WP_084153895.1) or (WP_027996270.1 and WP_027996272.1 and WP_027996273.1 and WP_084153766.1 and WP_084153895.1)

128. L-arabinose transport via proton symport (periplasm)
   L-Arabinose [periplasm] + H+ [periplasm] <-> L-Arabinose [cytosol] + H+ [cytosol]

129. L-arabinose transport via proton antiport (periplasm)
   L-Arabinose [cytosol] + H+ [periplasm] -> H+ [cytosol] + L-Arabinose [periplasm]
   Genes: WP_084153963.1

130. L-arginine transport via ABC system (periplasm), EC 3.6.3.21
   ATP [cytosol] + H2O [cytosol] + L-Arginine [periplasm] -> ADP [cytosol] + L-Arginine [cytosol] + H+ [cytosol] + Phosphate [cytosol]
   Genes: WP_027994343.1 and WP_027994344.1

131. L-arginine transport out via proton antiport (cytoplasm to periplasm)
   L-Arginine [cytosol] + H+ [periplasm] -> H+ [cytosol] + L-Arginine [periplasm]
   Genes: WP_027995911.1

132. Arsenate reversible transport via symport (periplasm)
   H+ [periplasm] + Arsenate [periplasm] <-> Arsenate [cytosol] + H+ [cytosol]
   Genes: WP_027995669.1

133. Arsenate transporter via sodium antiport (periplasm)
   Arsenate [cytosol] + Sodium [periplasm] -> Sodium [cytosol] + Arsenate [periplasm]
   Genes: WP_027996623.1

134. Chromate transport via ABC system (periplasm)
   ATP [cytosol] + H2O [cytosol] + Chromate [periplasm] -> ADP [cytosol] + H+ [cytosol] + Phosphate [cytosol] + Chromate [cytosol]
   Genes: WP_027994908.1 and WP_027995869.1 and WP_027995870.1 and WP_027995871.1

135. Chromate transport out via proton antiport (cytoplasm to periplasm)
   H+ [periplasm] + Chromate [cytosol] -> H+ [cytosol] + Chromate [periplasm]
   Genes: WP_027996260.1 and WP_027996261.1

136. L-cysteine uptake via ABC system (periplasm), EC 3.6.3.21
   ATP [cytosol] + H2O [cytosol] + L-Cysteine [periplasm] -> ADP [cytosol] + L-Cysteine [cytosol] + H+ [cytosol] + Phosphate [cytosol]
   Genes: WP_027994343.1 and WP_027994344.1 and WP_027994345.1

137. L-cysteine export via facilitated transport
   L-Cysteine [cytosol] -> L-Cysteine [periplasm]
   Genes: WP_027995888.1

138. D-arabinose transport via proton symport (periplasm)
   H+ [periplasm] + D Arabinose [periplasm] -> H+ [cytosol] + D Arabinose [cytosol]

139. D-arabinose transport via proton antiport (periplasm)
   H+ [periplasm] + D Arabinose [cytosol] -> H+ [cytosol] + D Arabinose [periplasm]
   Genes: WP_084153963.1

140. Indole transport via proton symport, irreversible (periplasm)
   H+ [cytosol] + Indole [cytosol] -> H+ [periplasm] + Indole [periplasm]
   Genes: WP_084153823.1 or (WP_084153812.1 and WP_084153823.1) or (WP_084153812.1 and WP_084153885.1) or (WP_027996199.1 and WP_027996321.1 and WP_084153823.1) or (WP_027996321.1 and WP_084153812.1 and WP_084153823.1)

141. Indole transport via proton symport, reversible (periplasm)
   H+ [periplasm] + Indole [periplasm] <-> H+ [cytosol] + Indole [cytosol]

142. Lactose transport via proton aniport (periplasm)
   Lactose [cytosol] + H+ [periplasm] -> H+ [cytosol] + Lactose [periplasm]
   Genes: WP_084153963.1

143. Lactose transport via proton symport (periplasm)
   H+ [periplasm] + Lactose [periplasm] <-> H+ [cytosol] + Lactose [cytosol]

144. L-lysine transport via ABC system (periplasm), EC 3.6.3.21
   ATP [cytosol] + H2O [cytosol] + L-Lysine [periplasm] -> ADP [cytosol] + H+ [cytosol] + L-Lysine [cytosol] + Phosphate [cytosol]
   Genes: WP_027994343.1 and WP_027994344.1

145. L-lysine transport out via proton antiport (cytoplasm to periplasm)
   L-Lysine [cytosol] + H+ [periplasm] -> H+ [cytosol] + L-Lysine [periplasm]
   Genes: WP_027995911.1 or WP_027996848.1

146. Malate transport via proton symport (2 H) (periplasm)
   2 H+ [periplasm] + L-Malate [periplasm] -> 2 H+ [cytosol] + L-Malate [cytosol]
   Genes: WP_027996354.1

147. L-malate transport out via proton antiport (periplasm)
   L-Malate [cytosol] + H+ [periplasm] -> H+ [cytosol] + L-Malate [periplasm]

148. Melibiose transport in via symport (periplasm)
   H+ [periplasm] + Melibiose [periplasm] -> H+ [cytosol] + Melibiose [cytosol]

149. Melibiose transport in via antiport (periplasm)
   Melibiose [cytosol] + H+ [periplasm] -> H+ [cytosol] + Melibiose [periplasm]
   Genes: WP_084153963.1

150. L-threonine transport via ABC system (periplasm)
   ATP [cytosol] + H2O [cytosol] + L-Threonine [periplasm] -> ADP [cytosol] + H+ [cytosol] + Phosphate [cytosol] + L-Threonine [cytosol]
   Genes: (WP_027996270.1 and WP_027996271.1 and WP_027996272.1 and WP_027996273.1 and WP_084153895.1) or (WP_027996270.1 and WP_027996272.1 and WP_027996273.1 and WP_084153766.1 and WP_084153895.1)

151. L-threonine efflux transport via proton antiport (periplasm)
   L-Threonine [cytosol] + H+ [periplasm] -> H+ [cytosol] + L-Threonine [periplasm]
   Genes: WP_037471907.1

152. L-threonine  via sodium symport (periplasm)
   Sodium [periplasm] + L-Threonine [periplasm] -> Sodium [cytosol] + L-Threonine [cytosol]
   Genes: WP_027996257.1

Genes: WP_027994854.1, WP_027996595.1, WP_027996961.1, WP_027996354.1, WP_051603271.1, WP_027996841.1, WP_027996843.1, WP_027996844.1, WP_027996845.1, WP_027996957.1, WP_084153963.1, WP_027994343.1, WP_027994344.1, WP_027995911.1, WP_027996623.1, WP_027995669.1, WP_027995421.1, WP_027995422.1, WP_027995423.1, WP_027995424.1, WP_084153694.1, WP_051603128.1, WP_084153826.1, WP_084153827.1, WP_027994908.1, WP_027995869.1, WP_027995870.1, WP_027995871.1, WP_027996260.1, WP_027996261.1, WP_027994345.1, WP_027995888.1, WP_051602971.1, WP_084153803.1, WP_037473125.1, WP_027996412.1, WP_037472650.1, WP_027996842.1, WP_027996958.1, WP_027995824.1, WP_027995825.1, WP_027995832.1, WP_037472612.1, WP_084153849.1, WP_027996270.1, WP_027996271.1, WP_027996272.1, WP_027996273.1, WP_084153895.1, WP_084153766.1, WP_084153823.1, WP_084153812.1, WP_084153885.1, WP_027996199.1, WP_027996321.1, WP_027994435.1, WP_027995020.1, WP_027996848.1, WP_027996703.1, WP_027994394.1, WP_027995650.1, WP_027995863.1, WP_027996847.1, WP_027996257.1, WP_037471907.1, WP_027994828.1

Subsystem: Transport, Inner Membrane